Organism: Cardamine hirsuta
Source: MapMan bin assignment (PLAZA 5.0)

Component (6):
CARHR081230 CARHR081300 CARHR242210 CARHR240640 CARHR081240 CARHR242220

E2 component Ubc32 (2):
CARHR092250, CARHR222630

E2 component Ubc33/34 (2):
CARHR257870, CARHR017870

MapMan bin: Protein homeostasis > ubiquitin-proteasome system > N-degron pathways > Ac/N-degron pathway > Doa10 E3 ubiquitin ligase complex
Identifier: 19.2.1.1.1
Parent bin: Protein homeostasis > ubiquitin-proteasome system > N-degron pathways > Ac/N-degron pathway
Child terms with annotated genes: Protein homeostasis > ubiquitin-proteasome system > N-degron pathways > Ac/N-degron pathway > Doa10 E3 ubiquitin ligase complex > E3 ubiquitin ligase component Doa10 (6); Protein homeostasis > ubiquitin-proteasome system > N-degron pathways > Ac/N-degron pathway > Doa10 E3 ubiquitin ligase complex > E2 ubiquitin-conjugating component Ubc32 (2); Protein homeostasis > ubiquitin-proteasome system > N-degron pathways > Ac/N-degron pathway > Doa10 E3 ubiquitin ligase complex > E2 ubiquitin-conjugating component Ubc33/34 (2)
